Pentose and glucuronate interconversions in unclassified Lactobacillus (metagenomic species pangenome msp_1208)
Subsystem of Gut microbiome atlas model msp_1208, a genome-scale metabolic model of unclassified Lactobacillus (metagenomic species pangenome msp_1208). It holds 9 reactions.
The model file names no subsystems; reactions are grouped by the subsystem or pathway that their identifiers have in BiGG, VMH, KEGG or MetaCyc, so a group may be only a fragment of its pathway.

1. UTP:alpha-D-glucose-1-phosphate uridylyltransferase, EC 2.7.7.9
   UTP + Glucose-1-phosphate <-> PPi + UDP-glucose  (cytosol)

2. D-xylose:NADP+ 1-oxidoreductase, EC 1.1.1.179
   NADP + Xylose <-> NADPH + H+ + D-Xylonolactone  (cytosol)

3. D-Altronate hydro-lyase, EC 4.2.1.7
   D-Altronate -> H2O + 2-keto-3-deoxygluconate  (cytosol)

4. 2-Dehydro-3-deoxy-D-gluconate:NAD+ 5-oxidoreductase, EC 1.1.1.125, 1.1.1.127
   NADH + H+ + 2,5-Diketo-3-deoxy-D-gluconate -> NAD + 2-keto-3-deoxygluconate  (cytosol)

5. ATP:D-xylulose 5-phosphotransferase, EC 2.7.1.17
   ATP + D-Lyxulose -> ADP + D-Xylulose5-phosphate  (cytosol)

6. ATP:L-rhamnulose 1-phosphotransferase, EC 2.7.1.5
   ATP + L-Lyxulose <-> ADP + L-Xylulose 1-phosphate  (cytosol)

7. L-Xylulose 1-phosphate lactaldehyde-lyase, EC 4.1.2.19
   L-Xylulose 1-phosphate -> Glycerone-phosphate + Glycolaldehyde  (cytosol)

8. D-arabinitol:NADP+ oxidoreductase, EC 1.1.1.287
   NADPH + H+ + D-Lyxulose -> NADP + D-Lyxitol  (cytosol)

9. D-arabinitol:NADP+ oxidoreductase, EC 1.1.1.287
   NADP + D-Lyxitol <-> NADPH + H+ + D-Ribulose  (cytosol)